Phosphatidylglycerol biosynthesis in Ophiobolus disseminans

Class: Phospholipid metabolism. Proteins placed by automatic annotation (unreviewed entries).

Sub-pathway: phosphatidylglycerol from CDP-diacylglycerol
Step 1 of 2: CDP-diacylglycerol--glycerol-3-phosphate 1-phosphatidyltransferase (EC 2.7.8.5). Genes: CC86DRAFT_371938 (A0A6A6ZRK8)
  a CDP-1,2-diacyl-sn-glycerol + sn-glycerol 3-phosphate = a 1,2-diacyl-sn-glycero-3-phospho-(1'-sn-glycero-3'-phosphate) + CMP + H(+) [RHEA:12593]
